Type III secretion system in Rhodophyticola CCM32

Genome GCF_004751985.1 (Alphaproteobacteria); 4 of 37 orthologous groups present.

- MltE, Lytic murein transglycosylase or regulatory protein (may contain LysM/invasin domain), includes type III secretion system proteins IagB/IpgF/YsaH (COG0741): E2K80_RS08240 (WP_238475713.1, 181 aa), E2K80_RS10105 (WP_135374898.1, 159 aa), E2K80_RS10970 (WP_135375043.1, 274 aa), E2K80_RS16895 (WP_135376063.1, 644 aa)
- SctN, Flagellar biosynthesis/Type III secretion system ATPase FliI/YscN/InvC/EscN, SctN family (COG1157): E2K80_RS16910 (WP_135376065.1, 441 aa)
- SctQ, Flagellar biosynthesis/Type III secretion system protein FliN/YscQ/SpaO/HrcQ, SctQ family (COG1886): E2K80_RS17020 (WP_135376083.1, 92 aa)
- YopM, Type III secretion system effector YopM, contains leucine-rich repeats (COG4886): E2K80_RS01390 (WP_135372062.1, 248 aa)
Not found in this genome: FlgN (COG3418), LcrH (COG6021), LcrQ (COG6030), SctA (COG6009), SctB (COG6010), SctD (COG6011), SctE (COG5613), SctF (COG6012), SctG (COG3126), SctI (COG6013), SctJ (COG4669), SctK (COG6014), SctL (COG1317), SctO (COG6015), SctP (COG6016), SctR (COG4790), SctS (COG4794), SctT (COG4791), SctU (COG4792), SctV (COG4789), SctW (COG6017), SycN (COG6023), TyeA (COG6024), YlqH (COG2257), YopE (COG6025), YopH (COG5599), YopP (COG6026), YopR (COG6028), YopT (COG6029), YscB (COG6020), YscE (COG6019), YscG (COG6018), YscX (COG6022)
